AGORA2 Lachnospiraceae nov ERR1022380: NAD metabolism
Organism: Lachnospiraceae nov ERR1022380
16 reactions and 12 genes.
Reactions are grouped by the subsystem they have in other AGORA2 strains.

1. L-aspartate oxidase, EC 1.4.3.16
   L-aspartate + Water + O2 -> Hydrogen peroxide + Ammonium + Oxaloacetate  (cytoplasm)
   Genes: ERR1022380.contigs.RAST.CDS.376

2. L-aspartate oxidase, EC 1.4.3.16
   L-aspartate + Fumarate -> proton + Iminoaspartate + Succinate  (cytoplasm)

3. quinolinate synthase, EC 4.1.99.-
   Dihydroxyacetone phosphate + Iminoaspartate -> 2 Water + hydrogenphosphate + quinolinate(2-)  (cytoplasm)
   Genes: ERR1022380.contigs.RAST.CDS.377

4. Nicotinate-Nucleotide Diphosphorylase (Carboxylating), EC 2.4.2.19
   2 proton + 5-Phospho-alpha-D-ribose 1-diphosphate + quinolinate(2-) -> Carbon dioxide + Nicotinate D-ribonucleotide + Diphosphate  (cytoplasm)
   Genes: ERR1022380.contigs.RAST.CDS.375

5. Nicotinate-Nucleotide Adenylyltransferase, EC 2.7.7.1, 2.7.7.18
   ATP + proton + Nicotinate D-ribonucleotide -> Deamino-NAD+ + Diphosphate  (cytoplasm)
   Genes: ERR1022380.contigs.RAST.CDS.528

6. NAD synthase (nh3), EC 6.3.1.5, 6.3.5.1
   ATP + Deamino-NAD+ + Ammonium -> AMP + proton + Nicotinamide adenine dinucleotide + Diphosphate  (cytoplasm)
   Genes: ERR1022380.contigs.RAST.CDS.3528

7. NAD Synthase (Glutamine-Hydrolysing), EC 6.3.5.1
   ATP + Deamino-NAD+ + L-glutamine + Water -> AMP + L-glutamate + proton + Nicotinamide adenine dinucleotide + Diphosphate  (cytoplasm)
   Genes: ERR1022380.contigs.RAST.CDS.3528

8. Nicotinate-nucleotide dimethylbenzimidazole phosphoribosyltransferase, EC 2.4.2.21
   5,6-Dimethylbenzimidazole + Nicotinate D-ribonucleotide -> N1-(5-Phospho-alpha-D-ribosyl)-5,6-dimethylbenzimidazole + proton + Nicotinate  (cytoplasm)
   Genes: ERR1022380.contigs.RAST.CDS.2696

9. NAPRTase, EC 2.4.2.11
   proton + Nicotinate + 5-Phospho-alpha-D-ribose 1-diphosphate -> Nicotinate D-ribonucleotide + Diphosphate  (cytoplasm)
   Genes: ERR1022380.contigs.RAST.CDS.3673

10. Nicotinate D-Ribonucleotide Phosphohydrolase, EC 3.1.3.-, 3.1.3.5
   Water + Nicotinate D-ribonucleotide -> Nicotinate D-ribonucleoside + hydrogenphosphate  (cytoplasm)
   Genes: ERR1022380.contigs.RAST.CDS.3112

11. nucleotide phosphatase, EC 2.4.2.1
   proton + Nicotinate + alpha-D-Ribose 1-phosphate <-> Nicotinate D-ribonucleoside + hydrogenphosphate  (cytoplasm)
   Genes: ERR1022380.contigs.RAST.CDS.1439 or ERR1022380.contigs.RAST.CDS.2624

12. L-aspartate oxidase, EC 1.4.3.16
   L-aspartate + O2 -> Hydrogen peroxide + proton + Iminoaspartate  (cytoplasm)
   Genes: ERR1022380.contigs.RAST.CDS.376

13. NAD Kinase, EC 2.7.1.23
   ATP + Nicotinamide adenine dinucleotide -> ADP + proton + Nicotinamide adenine dinucleotide phosphate  (cytoplasm)
   Genes: ERR1022380.contigs.RAST.CDS.3342

14. NAD kinase (dTTP), EC 2.7.1.23
   dTTP + Nicotinamide adenine dinucleotide -> dTDP + proton + Nicotinamide adenine dinucleotide phosphate  (cytoplasm)
   Genes: ERR1022380.contigs.RAST.CDS.3342

15. Purine-Nucleoside Phosphorylase, EC 2.4.2.-, 2.4.2.1
   hydrogenphosphate + N-Ribosylnicotinamide <-> proton + Nicotinamide + alpha-D-Ribose 1-phosphate  (cytoplasm)
   Genes: ERR1022380.contigs.RAST.CDS.2624 or ERR1022380.contigs.RAST.CDS.1439

16. nicotinamidase, EC 3.5.1.19
   Water + Nicotinamide -> Nicotinate + Ammonium  (cytoplasm)
   Genes: ERR1022380.contigs.RAST.CDS.2447